Dimethylallyl diphosphate biosynthesis in Wallemia hederae

Class: Isoprenoid biosynthesis. Proteins placed by automatic annotation (unreviewed entries).

Sub-pathway: dimethylallyl diphosphate from isopentenyl diphosphate
Step 1 of 1: isopentenyl-diphosphate Delta-isomerase (EC 5.3.3.2). Genes: E3P99_01080 (A0A4T0FSE6)
  isopentenyl diphosphate = dimethylallyl diphosphate [RHEA:23284]
